MapMan bin: Lipid metabolism > glycerolipid biosynthesis > phosphatidylcholine > choline homeostasis
Species: Amborella trichopoda
Database: MapMan bin assignment (PLAZA 5.0)
Identifier: 5.2.5.5
Parent bin: Lipid metabolism > glycerolipid biosynthesis > phosphatidylcholine
Child terms with annotated genes: Lipid metabolism > glycerolipid biosynthesis > phosphatidylcholine > choline homeostasis > phosphocholine phosphatase (2); Lipid metabolism > glycerolipid biosynthesis > phosphatidylcholine > choline homeostasis > choline kinase (1)

Lipid metabolism > glycerolipid biosynthesis > phosphatidylcholine > choline homeostasis > phosphocholine phosphatase (2):
ATR0789G049, ATR0789G053

Lipid metabolism > glycerolipid biosynthesis > phosphatidylcholine > choline homeostasis > choline kinase (1):
- ATR0322G010
